Organism: Guillardia theta CCMP2712. Proteins placed by automatic annotation (unreviewed entries).

Sub-pathway: acetoacetate and fumarate from L-phenylalanine
Step 6 of 6: fumarylacetoacetase (EC 3.7.1.2). Genes: GUITHDRAFT_158280 (L1IY87)
  4-fumarylacetoacetate + H2O = acetoacetate + fumarate + H(+) [RHEA:10244]

Not placed at a step:
Other members. Genes: GUITHDRAFT_159750 (L1J6V9)

Pathway: L-phenylalanine degradation (amino-acid degradation) in Guillardia theta CCMP2712.
